Organism: Terribacillus goriensis MP602, genome GCF_000725365.1 (Bacilli); 2 of 9 orthologous groups of one pathway present.

- AarF, Probable protein kinase of UbiI (COG0661): GZ22_RS14505 (WP_038563981.1, 549 aa)
- UbiG, 2-polyprenyl-6-hydroxyphenol methylase (COG2227; EC 2.1.1.222): GZ22_RS03270 (WP_038558615.1, 248 aa), GZ22_RS04435 (WP_038559131.1, 212 aa), GZ22_RS04495 (WP_038559162.1, 219 aa), GZ22_RS09190 (WP_038561487.1, 252 aa)
  a 3-(all-trans-polyprenyl)benzene-1,2-diol + S-adenosyl-L-methionine = a 2-methoxy-6-(all-trans-polyprenyl)phenol + S-adenosyl-L-homocysteine + H(+)
Not found in this genome: UbiC (COG3161), UbiA (COG0382), UbiD (COG0043), UbiX (COG0163), UbiH (COG0654), COQ7 (COG2941), COQ4 (COG5031)

Pathway or system: Ubiquinone biosynthesis.
